# Apoptosis - multiple species - Apodemus sylvaticus (European woodmouse)
KEGG pathway asyl04215
Organism: Apodemus sylvaticus (European woodmouse) (Eukaryotes > Animals > Mammals > Rodents)
Projected from a reference pathway through KEGG orthologs, so not all of it need apply to this organism.
Class: Cellular Processes > Cell growth and death

[Interactions and regulation (reference wiring, genes placed by orthology)]
Tnfrsf1a activates Fadd.
Fadd activates Casp8.
Casp8 activates Casp7.
Bid group (Bid, Bcl2l11, Pmaip1, Bbc3) inhibits Bcl2/Bcl2l1.
Bcl2/Bcl2l1 inhibits Bax and Bak1.
Diablo inhibits Xiap/Birc5/127689445 [BIRC2_3].
Xiap/Birc5/127689445 [BIRC2_3] inhibits Casp9, Casp7 and Casp3.
Casp9 activates Casp7 and Casp3.
Htra2 inhibits Xiap/Birc5/127689445 [BIRC2_3].
Septin4 inhibits Xiap/Birc5/127689445 [BIRC2_3].
127684206 [CYC] activates Apaf1.
Apaf1 activates Casp9.
Mapk8/Mapk9/Mapk10 indirectly activates Apaf1.
Birc7 inhibits Casp7.
Ngfr activates Fadd.
Bcl2l1 inhibits Bak1.

[Genes]
Apaf1 (127671244): apoptotic protease-activating factor [K02084]
Bax (127669235): apoptosis regulator BAX [K02159]
Bcl2 (127697621): apoptosis regulator Bcl-2 [K02161]
Casp3 (127668739): caspase 3 [K02187; EC 3.4.22.56]
Fadd (127693499): FAS-associated death domain protein [K02373]
Bok (127692605): Bcl-2-related ovarian killer protein [K02561]
Ngfr (127694796): tumor necrosis factor receptor superfamily member 16 [K02583]
Tnfrsf1a (127679225): tumor necrosis factor receptor superfamily member 1A [K03158]
Casp7 (127685626): caspase 7 [K04397; EC 3.4.22.60]
Casp8 (127692048): caspase 8 [K04398; EC 3.4.22.61]
Casp9 (127681580): caspase 9 [K04399; EC 3.4.22.62]
Mapk8 (127690613): mitogen-activated protein kinase 8/9/10 (c-Jun N-terminal kinase) [K04440; EC 2.7.11.24]
Mapk9 (127693530): mitogen-activated protein kinase 8/9/10 (c-Jun N-terminal kinase) [K04440; EC 2.7.11.24]
Mapk10 (127696261): mitogen-activated protein kinase 8/9/10 (c-Jun N-terminal kinase) [K04440; EC 2.7.11.24]
Bcl2l1 (127686078): (RefSeq) bcl-2-like protein 1 isoform X1 [K04570]
Xiap (127674346): E3 ubiquitin-protein ligase XIAP [K04725; EC 2.3.2.27]
Bid (127679138): BH3 interacting domain death agonist [K04726]
Becn1 (127695545): beclin [K08334]
Htra2 (127678819): HtrA serine peptidase 2 [K08669; EC 3.4.21.108]
Birc5 (127694564): (RefSeq) baculoviral IAP repeat-containing protein 5 [K08731]
127684206: cytochrome c, testis-specific [K08738]
Pmaip1 (127663953): phorbol-12-myristate-13-acetate-induced protein 1 [K10131]
Bbc3 (127676304): Bcl-2-binding component 3 [K10132]
Diablo (127672883): diablo [K10522]
Birc6 (127687583): baculoviral IAP repeat-containing protein 6 (apollon) [K10586; EC 2.3.2.23]
Bak1 (127669491): Bcl-2 homologous antagonist/killer [K14021]
127689445: baculoviral IAP repeat-containing protein 3 isoform X1 [K16060]
Birc7 (127686383): baculoviral IAP repeat-containing protein 7/8 [K16061]
Bcl2l11 (127685888): Bcl-2-like protein 11 [K16341]
Septin4 (127693834): septin 4 [K16943]
